One subsystem of EMBL GEMs Arenitalea lutea P7 3 5, a genome-scale metabolic model of Arenitalea lutea P7 3 5: 3 reactions and 1 gene.
The model file names no subsystems; reactions are grouped by the subsystem or pathway that their identifiers have in BiGG, VMH, KEGG or MetaCyc, so a group may be only a fragment of its pathway.

- ATP + CoA + Hexadecanoate (n-C16:0) => AMP + Palmitoyl-CoA (n-C16:0CoA) + Diphosphate in the cytosol. Fatty acid  CoA ligase  hexadecanoate (EC 6.2.1.3), encoded by WP_019387081.1.
- ATP + CoA + Hexadecenoate (n-C16:1) => AMP + Hexadecenoyl-CoA (n-C16:1CoA) + Diphosphate in the cytosol. Fatty acid  CoA ligase  hexadecenoate, no gene assigned.
- ATP + CoA + Octadecenoate (n-C18:1) => AMP + Octadecenoyl-CoA (n-C18:1CoA) + Diphosphate in the cytosol. Fatty acid  CoA ligase  octadecenoate, no gene assigned.

Subsystem: Fatty acid activation